MapMan bin: Protein homeostasis > ubiquitin-proteasome system > membrane-associated protein degradation > ER-associated protein degradation (ERAD) > HRD1 E3 ubiquitin ligase complex
Species: Ceratophyllum demersum
Database: MapMan bin assignment (PLAZA 5.0)
Identifier: 19.2.4.2.1
Parent bin: Protein homeostasis > ubiquitin-proteasome system > membrane-associated protein degradation > ER-associated protein degradation (ERAD)
Child terms with annotated genes: Protein homeostasis > ubiquitin-proteasome system > membrane-associated protein degradation > ER-associated protein degradation (ERAD) > HRD1 E3 ubiquitin ligase complex > E3 ubiquitin ligase component HRD1 (2); Protein homeostasis > ubiquitin-proteasome system > membrane-associated protein degradation > ER-associated protein degradation (ERAD) > HRD1 E3 ubiquitin ligase complex > E2 ubiquitin-conjugating component Ubc7/13/14 (2); Protein homeostasis > ubiquitin-proteasome system > membrane-associated protein degradation > ER-associated protein degradation (ERAD) > HRD1 E3 ubiquitin ligase complex > adaptor protein component HRD3 (1); Protein homeostasis > ubiquitin-proteasome system > membrane-associated protein degradation > ER-associated protein degradation (ERAD) > HRD1 E3 ubiquitin ligase complex > substrate recruitment component OS9 (1); Protein homeostasis > ubiquitin-proteasome system > membrane-associated protein degradation > ER-associated protein degradation (ERAD) > HRD1 E3 ubiquitin ligase complex > associated plant-specific component EBS7 (2); Protein homeostasis > ubiquitin-proteasome system > membrane-associated protein degradation > ER-associated protein degradation (ERAD) > HRD1 E3 ubiquitin ligase complex > associated plant-specific component PAWH (2)

Protein homeostasis > ubiquitin-proteasome system > membrane-associated protein degradation > ER-associated protein degradation (ERAD) > HRD1 E3 ubiquitin ligase complex > E3 ubiquitin ligase component HRD1 (2):
CDE03G0110 CDE06G2786

Protein homeostasis > ubiquitin-proteasome system > membrane-associated protein degradation > ER-associated protein degradation (ERAD) > HRD1 E3 ubiquitin ligase complex > E2 ubiquitin-conjugating component Ubc7/13/14 (2):
CDE02G0282 CDE09G1154

Protein homeostasis > ubiquitin-proteasome system > membrane-associated protein degradation > ER-associated protein degradation (ERAD) > HRD1 E3 ubiquitin ligase complex > adaptor protein component HRD3 (1):
CDE05G3381

Protein homeostasis > ubiquitin-proteasome system > membrane-associated protein degradation > ER-associated protein degradation (ERAD) > HRD1 E3 ubiquitin ligase complex > substrate recruitment component OS9 (1):
- CDE02G2611

Protein homeostasis > ubiquitin-proteasome system > membrane-associated protein degradation > ER-associated protein degradation (ERAD) > HRD1 E3 ubiquitin ligase complex > associated plant-specific component EBS7 (2):
CDE02G0552, CDE04G3679

Protein homeostasis > ubiquitin-proteasome system > membrane-associated protein degradation > ER-associated protein degradation (ERAD) > HRD1 E3 ubiquitin ligase complex > associated plant-specific component PAWH (2):
CDE02G4267, CDE05G2427
